Organism: Capsicum annuum
Source: MapMan bin assignment (PLAZA 5.0)

Glutamine synthetase activities (4):
CAN.G525.8, CAN.G522.8, CAN.G733.6, CAN.G222.55

Glutamate synthase activities (1):
CAN.G108.62

MapMan bin: Nutrient uptake > nitrogen assimilation > ammonium assimilation
Identifier: 25.1.4
Parent bin: Nutrient uptake > nitrogen assimilation
Child terms with annotated genes: Nutrient uptake > nitrogen assimilation > ammonium assimilation > glutamine synthetase activities (4); Nutrient uptake > nitrogen assimilation > ammonium assimilation > glutamate synthase activities (1)
